Lipid metabolism > fatty acid metabolism > mitochondrial fatty acid synthase (mtFAS) system > hydroxyacyl-ACP dehydratase (mtHD)
Glycine max, MapMan bin assignment (MapMan store resource 533)

Identifier: 5.1.5.6
Parent bin: Lipid metabolism > fatty acid metabolism > mitochondrial fatty acid synthase (mtFAS) system

Genes assigned to this bin (2):
- LOC100811584 ((R)-specific enoyl-CoA hydratase)
- LOC102666018 ((R)-specific enoyl-CoA hydratase)
